# RNA degradation - Legionella lytica
KEGG pathway lly03018
Organism: Legionella lytica (Prokaryotes > Bacteria > other Gammaproteobacteria > Legionella)
The steps and any description are KEGG's general ones. This genome's genes are matched to them by orthology.
Class: Genetic Information Processing > Folding, sorting and degradation

## Genes
  J2N86_00775: RNA pyrophosphohydrolase [K08311; EC 3.6.1.-]
  J2N86_04535: Rne/Rng family ribonuclease [K08300; EC 3.1.26.12]
  eno (J2N86_11865): phosphopyruvate hydratase [K01689; EC 4.2.1.11]
  pnp (J2N86_12420): polyribonucleotide nucleotidyltransferase [K00962; EC 2.7.7.8]
  J2N86_12150: DEAD/DEAH box helicase [K11927; EC 5.6.2.7]
  rnr (J2N86_13035): ribonuclease R [K12573; EC 3.1.13.1]
  J2N86_04340: DEAD/DEAH box helicase [K05592; EC 5.6.2.7]
  recQ (J2N86_11430): DNA helicase RecQ [K03654; EC 5.6.2.4]
  rho (J2N86_00420): transcription termination factor Rho [K03628]
  dnaK (J2N86_11805): molecular chaperone DnaK [K04043]
  groL (J2N86_04775): chaperonin GroEL [K04077; EC 5.6.1.7]
  hfq (J2N86_00050): RNA chaperone Hfq [K03666]
  ppk1 (J2N86_01250): polyphosphate kinase 1 [K00937; EC 2.7.4.1]
  pcnB (J2N86_07945): polynucleotide adenylyltransferase PcnB [K00970; EC 2.7.7.19]
